Organism: Halomonas salipaludis. Proteins placed by automatic annotation (unreviewed entries).

Member: D-glycero-beta-D-manno-heptose 1-phosphate adenylyltransferase (EC 2.7.7.70); D-glycero-beta-D-manno-heptose-7-phosphate kinase (EC 2.7.1.167). Genes: hldE (CK498_09150, A0A2A2EVE4)
  D-glycero-beta-D-manno-heptose 1-phosphate + ATP + H(+) = ADP-D-glycero-beta-D-manno-heptose + diphosphate [RHEA:27465]
  D-glycero-beta-D-manno-heptose 7-phosphate + ATP = D-glycero-beta-D-manno-heptose 1,7-bisphosphate + ADP + H(+) [RHEA:27473]
Member: lipid IVA 3-deoxy-D-manno-octulosonic acid transferase (EC 2.4.99.12). Genes: CK498_09155 (A0A2A2EYF8)
  lipid IVA (E. coli) + CMP-3-deoxy-beta-D-manno-octulosonate = alpha-Kdo-(2->6)-lipid IVA (E. coli) + CMP + H(+) [RHEA:28066]
Member: 3-deoxy-D-manno-octulosonic acid kinase (EC 2.7.1.166). Genes: kdkA (CK498_09140, A0A2A2EYD5)
  an alpha-Kdo-(2->6)-lipid IVA + ATP = a 4-O-phospho-alpha-Kdo-(2->6)-lipid IVA + ADP + H(+) [RHEA:74271]

Pathway: LPS core biosynthesis (bacterial outer membrane biogenesis) in Halomonas salipaludis.
